Methionine and cysteine metabolism in Mitsuokella multacida DSM 20544
Subsystem of AGORA2 Mitsuokella multacida DSM 20544, a genome-scale metabolic model of Mitsuokella multacida DSM 20544, version 2.01. It holds 15 reactions and 14 genes.
Reactions are grouped by the subsystem they have in other AGORA2 strains.

reaction | equation | compartment | EC | gene rule | PMID
homoserine O-trans-acetylase | Acetyl-CoA + L-homoserine <-> O-Acetyl-L-homoserine + CoA | cytoplasm | 2.3.1.31 | 500635.8.356.peg | -
O-Acetyl-L-homoserine acetate-lyase | O-Acetyl-L-homoserine + Reduced thioredoxin + thiosulfate(2-) <-> Acetate + H+ + L-homocysteine + Sulfite + Oxidized thioredoxin | cytoplasm | 2.5.1.49 | 500635.8.peg.566 | -
cysteine synthase (Thiosulfate) | O-Acetyl-L-serine + Reduced thioredoxin + thiosulfate(2-) <-> Acetate + L-cysteine + H+ + Sulfite + Oxidized thioredoxin | cytoplasm | 2.5.1.47 | 500635.8.peg.610 | -
O-Acetyl-L-homoserine succinate-lyase (adding cysteine) | O-Acetyl-L-homoserine + L-cysteine -> Acetate + L-cystathionine + H+ | cytoplasm | 2.5.1.48 | 500635.8.2141.peg | -
O-succinylhomoserine lyase reversible | L-cysteine + O-Succinyl-L-homoserine <-> L-cystathionine + H+ + Succinate | cytoplasm | 4.2.99.9 | 500635.8.peg.2141 | -
Adenosylhomocysteinase | S-Adenosyl-L-homocysteine + H2O <-> Adenosine + L-homocysteine | cytoplasm | 3.3.1.1 | 500635.8.peg.1210 | -
Cystathionine Beta-Synthase | L-homocysteine + L-serine -> L-cystathionine + H2O | cytoplasm | 4.2.1.22 | 500635.8.610_5.peg | -
homocysteine S-methyltransferase | S-Adenosyl-L-methionine + L-homocysteine -> S-Adenosyl-L-homocysteine + H+ + L-methionine | cytoplasm | 2.1.1.10 | 500635.8.1961.peg | -
Methionine Adenosyltransferase | ATP + H2O + L-methionine -> S-Adenosyl-L-methionine + phosphate + Diphosphate | cytoplasm | 2.5.1.6 | 500635.8.peg.1941 | -
Methionine Synthase | 5-Methyltetrahydrofolate + L-homocysteine -> H+ + L-methionine + 5,6,7,8-Tetrahydrofolate | cytoplasm | 2.1.1.13 | 500635.8.2057.peg | -
Serine acetyltransferase (EC 2.3.1.30) | Acetyl-CoA + L-serine -> O-Acetyl-L-serine + CoA | cytoplasm | 2.3.1.30 | 500635.8.1037_4.peg or 500635.8.1563_1.peg | -
cysteine synthase | O-Acetyl-L-serine + Hydrogen sulfide -> Acetate + L-cysteine + H+ | cytoplasm | 2.5.1.47 | 500635.8.610_5.peg | -
O-succinylhomoserine lyase (H2S), irreversible | Hydrogen sulfide + O-Succinyl-L-homoserine -> H+ + L-homocysteine + Succinate | cytoplasm | 4.2.99.9 | 500635.8.peg.2141 | -
O-succinylhomoserine lyase (elimination) | H2O + O-Succinyl-L-homoserine -> 2-Oxobutanoate + H+ + Ammonium + Succinate | cytoplasm | - | 500635.8.peg.2141 | -
L-Serine Ammonia-Lyase Ec:4.3.1.17 | L-serine -> Ammonium + Pyruvate | cytoplasm | 4.3.1.17 | 500635.8.peg.976 and 500635.8.peg.977 | -